L-proline biosynthesis in Thomasclavelia spiroformis DSM 1552

Class: Amino-acid biosynthesis. Proteins placed by automatic annotation (unreviewed entries).

Sub-pathway: L-glutamate 5-semialdehyde from L-glutamate
Step 1 of 2: glutamate 5-kinase (EC 2.7.2.11). Genes: proB (CLOSPI_01159, B1C1Q2)
  L-glutamate + ATP = L-glutamyl 5-phosphate + ADP [RHEA:14877]
Step 2 of 2: glutamate-5-semialdehyde dehydrogenase (EC 1.2.1.41). Genes: proA (CLOSPI_01160, B1C1Q3)
  L-glutamate 5-semialdehyde + phosphate + NADP(+) = L-glutamyl 5-phosphate + NADPH + H(+) [RHEA:19541]

Sub-pathway: L-proline from L-glutamate 5-semialdehyde
Step 1 of 1: pyrroline-5-carboxylate reductase (EC 1.5.1.2). Genes: proC (CLOSPI_01969, B1C401)
  L-proline + NAD(+) = (S)-1-pyrroline-5-carboxylate + NADH + 2 H(+) [RHEA:14105]
  L-proline + NADP(+) = (S)-1-pyrroline-5-carboxylate + NADPH + 2 H(+) [RHEA:14109]
